A KEGG organism pathway
Organism: Hujiaoplasma nucleasis (Prokaryotes > Bacteria > Mycoplasmatota > Hujiaoplasma)
Projected from a reference pathway through KEGG orthologs, so not all of it need apply to this organism.

Reactions
  Hexanoyl-CoA => trans-Hex-2-enoyl-CoA. Hexanoyl-CoA + FAD <=> trans-Hex-2-enoyl-CoA + FADH2 (R04751, EC 1.3.8.1). Catalysed by butyryl-CoA dehydrogenase: HF295_03650.
  3-Oxohexanoyl-CoA <=> Butanoyl-CoA + Acetyl-CoA. Acetyl-CoA + Butanoyl-CoA <=> CoA + 3-Oxohexanoyl-CoA (R01177, EC 2.3.1.9). Catalysed by acetyl-CoA C-acetyltransferase: HF295_04160.
  Butanoyl-CoA => Crotonoyl-CoA. Butanoyl-CoA + FAD <=> FADH2 + Crotonoyl-CoA (R01175, EC 1.3.8.1). Catalysed by butyryl-CoA dehydrogenase: HF295_03650.
  Acetoacetyl-CoA <=> Acetyl-CoA. 2 Acetyl-CoA <=> CoA + Acetoacetyl-CoA (R00238, EC 2.3.1.9). Catalysed by acetyl-CoA C-acetyltransferase: HF295_04160.
  Hexadecanoic acid <=> Palmitoyl-CoA. ATP + Hexadecanoic acid + CoA <=> AMP + Palmitoyl-CoA + Diphosphate (R01280, EC 6.2.1.3). Catalysed by long-chain-fatty-acid---CoA ligase: HF295_00900.
  Aldehyde <=> Fatty acid. Aldehyde + NAD+ + H2O <=> Fatty acid + NADH + H+ (R00631, EC 1.2.1.3). Catalysed by aldehyde dehydrogenase (NAD+): HF295_00860.

This pathway is Fatty acid degradation - Hujiaoplasma nucleasis.
KEGG pathway tbk00071
Class: Metabolism > Lipid metabolism

Modules complete in this genome
  beta-Oxidation, acyl-CoA synthesis (M00086)
